EMBL GEMs Variovorax soli NBRC 106424: Methionine Metabolism
Organism: Variovorax soli NBRC 106424
16 reactions and 16 genes.
The model file names no subsystems; reactions are grouped by the subsystem or pathway that their identifiers have in BiGG, VMH, KEGG or MetaCyc, so a group may be only a fragment of its pathway.

reaction | equation | compartment | EC | gene rule | PMID
HSERTA: Homoserine O trans acetylase | Acetyl-CoA + L-Homoserine ⇌ Coenzyme A + O Acetyl L homoserine | cytosol | 2.3.1.31 | WP_068641195.1 or WP_068644741.1 or (WP_068641069.1 and WP_068641070.1) | -
AHSERL2: O acetylhomoserine  thiol  lyase | Hydrogen sulfide + O Acetyl L homoserine → Acetate + H+ + L-Homocysteine | cytosol | 2.5.1.49 | WP_068641195.1 | -
AHCi: Adenosylhomocysteinase | S-Adenosyl-L-homocysteine + H2O ⇌ Adenosine + L-Homocysteine | cytosol | 3.3.1.1 | WP_068644882.1 | -
METS: Methionine synthase | 5-Methyltetrahydrofolate + L-Homocysteine → H+ + L-Methionine + 5,6,7,8-Tetrahydrofolate | cytosol | 2.1.1.13 | WP_068642468.1 or WP_084242042.1 | -
METAT: Methionine adenosyltransferase | ATP + H2O + L-Methionine → S-Adenosyl-L-methionine + Phosphate + Diphosphate | cytosol | 2.5.1.6 | WP_068639905.1 | -
CYTOM: Cytosine 5 methyltransferase | S-Adenosyl-L-methionine + Cytosine ⇌ S-Adenosyl-L-homocysteine + H+ + 5-Methylcytosine | cytosol | 2.1.1.37 | - | -
AHCYSNS: S-adenosylhomocysteine nucleosidase | S-Adenosyl-L-homocysteine + H2O → Adenine + S-Ribosyl-L-homocysteine | cytosol | 3.2.2.9 | WP_068640481.1 or WP_084241788.1 or WP_084241837.1 | -
METOX1s: Methionine oxidation (spontaneous) | Hydrogen peroxide + L-Methionine → H2O + L-Methionine Sulfoxide | cytosol | - | none (spontaneous) | -
METSOXR1: L-methionine-S-oxide reductase | L-Methionine Sulfoxide + Reduced thioredoxin → H2O + L-Methionine + Oxidized thioredoxin | cytosol | 1.8.4.14 | WP_068639801.1 | -
METOX2s: Methionine oxidation 2 (spontaneous) | Hydrogen peroxide + L-Methionine → H2O + L-methionine-R-sulfoxide | cytosol | - | none (spontaneous) | -
METSOXR2: L-methionine-R-sulfoxide reductase | L-methionine-R-sulfoxide + Reduced thioredoxin → H2O + L-Methionine + Oxidized thioredoxin | cytosol | 1.8.4.14 | (WP_068640404.1 and WP_068640738.1) or (WP_068640738.1 and WP_068645007.1) | -
METS_1: METS | 5-Methyltetrahydrofolate + L-Homocysteine → L-Methionine + 5,6,7,8-Tetrahydrofolate | cytosol | 2.1.1.13 | WP_068642468.1 or WP_084242042.1 | -
HSST: Homoserine O-succinyltransferase | L-Homoserine + Succinyl-CoA → Coenzyme A + O-Succinyl-L-homoserine | cytosol | 2.3.1.46 | - | -
SHSL1: O-succinylhomoserine lyase (L-cysteine) | L-Cysteine + O-Succinyl-L-homoserine → L-Cystathionine + H+ + Succinate | cytosol | 2.5.1.48 | WP_068641195.1 | -
CYSTL: Cystathionine b-lyase | L-Cystathionine + H2O → L-Homocysteine + Ammonium + Pyruvate | cytosol | 4.4.1.8 | WP_068641195.1 or WP_068641794.1 | -
SHSL2r: O-succinylhomoserine lyase (H2S) | Hydrogen sulfide + O-Succinyl-L-homoserine → H+ + L-Homocysteine + Succinate | cytosol | 2.5.1.48 | WP_068641195.1 | -

Genes: WP_068644882.1, WP_068640481.1, WP_084241788.1, WP_084241837.1, WP_068641195.1, WP_068641794.1, WP_068644741.1, WP_068641069.1, WP_068641070.1, WP_068639905.1, WP_068642468.1, WP_084242042.1, WP_068639801.1, WP_068640404.1, WP_068640738.1, WP_068645007.1